# Biosynthesis of various siderophores - Pseudosulfitobacter sp. DSM 107133
KEGG pathway psdm00975
Organism: Pseudosulfitobacter sp. DSM 107133
Genes are placed on KEGG's reference pathway by orthology. The organism may not use every step.
Only part of this genome's gene assignments is listed here.
Class: Metabolism > Biosynthesis of other secondary metabolites

## Genes
pvdA (DSM107133_04013): L-ornithine N5-monooxygenase [K10531; EC 1.14.13.195, 1.14.13.196]
